EMBL GEMs Porphyrobacter donghaensis CCH1 A1: Membrane Metabolism
Organism: Porphyrobacter donghaensis CCH1 A1
10 reactions and 1 gene.
The model file names no subsystems; reactions are grouped by the subsystem or pathway that their identifiers have in BiGG, VMH, KEGG or MetaCyc, so a group may be only a fragment of its pathway.

- 3 H+ + (S)-Methylmalonyl-CoA + 2 NADPH + Arachidic acid => CO2 + CoA + H2O + 2 NADP+ + Methyl behenic acid in the cytosol. FASm220, encoded by WP_073975326.1.
- 3 H+ + (S)-Methylmalonyl-CoA + 2 NADPH + Methyl behenic acid => CO2 + CoA + H2O + 2 NADP+ + Dimethyl lignoceric acid in the cytosol. FASm240, encoded by WP_073975326.1.
- 3 H+ + (S)-Methylmalonyl-CoA + 2 NADPH + Dimethyl lignoceric acid => CO2 + CoA + H2O + 2 NADP+ + Tri-methyl hexacosanoate in the cytosol. FASm260, encoded by WP_073975326.1.
- 3 H+ + (S)-Methylmalonyl-CoA + 2 NADPH + Tri-methyl hexacosanoate => CO2 + CoA + H2O + 2 NADP+ + Tetra-methyl octacosanoate in the cytosol. FASm280, encoded by WP_073975326.1.
- 2 H+ + 2 Tetra-methyl octacosanoate + Phthiocerol A => 2 H2O + Phthiocerol dimycocerosate A (Mtb) in the cytosol. PDIMAS, no gene assigned.
- 5 L Glutamyl L alanine => L-Alanine + 5-Oxoproline in the cytosol. GGLUCT2, no gene assigned.
- 14 H+ + 2 Malonyl-CoA + 2 (S)-Methylmalonyl-CoA + 10 NADPH + Eicosanoyl-ACP (n-C20:0) => 2 CO2 + 4 CoA + 5 H2O + 10 NADP+ + Phthiocerol precursor bound ACP in the cytosol. PREPTHS, no gene assigned.
- H2O + Phthiocerol precursor bound ACP => Acyl carrier protein + H+ + Phthiocerol precursor in the cytosol. PREPHACPH, no gene assigned.
- H+ + Phthiocerol precursor => CO2 + Phthiodolone in the cytosol. PHTHDLS, no gene assigned.
- S-Adenosyl-L-methionine + NADPH + Phthiodolone => S-Adenosyl-L-homocysteine + NADP+ + Phthiocerol A in the cytosol. PHTHS, no gene assigned.